Organism: Oryza sativa ssp. japonica
Source: MapMan bin assignment (PLAZA 5.0)

Calcium cation-transporting (3):
- LOC4332447 (calcium-transporting ATPase 4, endoplasmic reticulum-type)
- LOC4333998 (calcium-transporting ATPase 3, endoplasmic reticulum-type)
- LOC4337647 (calcium-transporting ATPase 4, endoplasmic reticulum-type)

Calcium cation-transporting (10):
ACA1, LOC4328480, LOC4331984, LOC4336912, LOC4339199, LOC4348639, LOC4349735, LOC4351449, LOC4352664, Os03g0616400

MapMan bin: Solute transport > primary active transport > P-type ATPase superfamily > P2 family
Identifier: 24.1.2.2
Parent bin: Solute transport > primary active transport > P-type ATPase superfamily
Child terms with annotated genes: Solute transport > primary active transport > P-type ATPase superfamily > P2 family > P2A-type calcium cation-transporting ATPase (ECA) (3); Solute transport > primary active transport > P-type ATPase superfamily > P2 family > P2B-type calcium cation-transporting ATPase (ACA) (10)
